Organism: Evansella cellulosilytica DSM 2522, genome GCF_000177235.2 (Bacilli); 1 of 12 orthologous groups of one pathway present.

- TadD, Flp/Tad pilus assembly pilotin TadD, contains TPR repeats (COG5010): BCELL_RS17505 (WP_013490104.1, 360 aa), BCELL_RS18400 (WP_013490286.1, 473 aa)
Not found in this genome: CpaA (COG4960), CpaB (COG3745), CpaC (COG4964), CpaE (COG4963), CpaF (COG4962), Flp (COG3847), RcpB (COG6008), TadB (COG4965), TadC (COG2064), TadE (COG4961), TadF (COG6007)

Pathway or system: Flp/Tad pili.
